Alanine and Aspartate Metabolism in Pseudohaliea rubra DSM 19751
Subsystem of EMBL GEMs Pseudohaliea rubra DSM 19751, a genome-scale metabolic model of Pseudohaliea rubra DSM 19751. It holds 5 reactions and 7 genes.
The model file names no subsystems; reactions are grouped by the subsystem or pathway that their identifiers have in BiGG, VMH, KEGG or MetaCyc, so a group may be only a fragment of its pathway.

reaction | equation | compartment | EC | gene rule | PMID
Alanine racemase | L-Alanine <-> D-Alanine | cytosol | 5.1.1.1 | WP_035513774.1 | -
L-alanine transaminase | 2-Oxoglutarate + L-Alanine <-> L-Glutamate + Pyruvate | cytosol | 2.6.1.2 | WP_035516196.1 or WP_035516881.1 | -
Aspartate transaminase | 2-Oxoglutarate + L-Aspartate <-> L-Glutamate + Oxaloacetate | cytosol | 2.6.1.1 | WP_035514844.1 or WP_035516268.1 or WP_035516881.1 | -
L-asparaginase | L-Asparagine + H2O -> L-Aspartate + Ammonium | cytosol | 3.5.1.38 | WP_035515310.1 | -
L-aspartate oxidase | L-Aspartate + H2O + O2 -> Hydrogen peroxide + Ammonium + Oxaloacetate | cytosol | 1.4.3.2 | WP_035517395.1 | -

Genes: WP_035513774.1, WP_035516196.1, WP_035516881.1, WP_035515310.1, WP_035517395.1, WP_035514844.1, WP_035516268.1